Pyruvate metabolism - Muribaculum intestinale
KEGG pathway pary00620
Organism: Muribaculum intestinale (Prokaryotes > Bacteria > Bacteroidota > Muribaculum)
Genes are placed on KEGG's reference pathway by orthology. The organism may not use every step.
Class: Metabolism > Carbohydrate metabolism

Pyruvate oxidation, pyruvate => acetyl-CoA (module M00307, complete in this genome):
1) Pyruvate + Thiamin diphosphate => 2-(alpha-Hydroxyethyl)thiamine diphosphate. Reaction R00014. No gene is listed for this step.
2) 2-(alpha-Hydroxyethyl)thiamine diphosphate + Enzyme N6-(lipoyl)lysine => [Dihydrolipoyllysine-residue acetyltransferase] S-acetyldihydrolipoyllysine + Thiamin diphosphate. Reaction R03270. No gene is listed for this step.
3) [Dihydrolipoyllysine-residue acetyltransferase] S-acetyldihydrolipoyllysine <=> Acetyl-CoA + Enzyme N6-(dihydrolipoyl)lysine. Reaction R02569. No gene is listed for this step.
Alternative to steps 1-3: Pyruvate => Acetyl-CoA. Pyruvate + CoA + NAD+ <=> Acetyl-CoA + CO2 + NADH + H+ (R00209, EC 1.2.1.104). Catalysed by dihydrolipoyl dehydrogenase: A4V02_05870. Alternatively: 2 Reduced ferredoxin + Acetyl-CoA + CO2 + 2 H+ <=> 2 Oxidized ferredoxin + Pyruvate + CoA (R01196, EC 1.2.7.1, 1.2.7.11). Catalysed by 2-oxoglutarate/2-oxoacid ferredoxin oxidoreductase subunit alpha: A4V02_02515, A4V02_04890; 2-oxoglutarate/2-oxoacid ferredoxin oxidoreductase subunit beta: A4V02_02510, A4V02_04895; pyruvate-ferredoxin/flavodoxin oxidoreductase: A4V02_00355. Alternatively: Pyruvate + CoA + Oxidized flavodoxin <=> Acetyl-CoA + CO2 + Reduced flavodoxin (R10866, EC 1.2.8.1). Catalysed by pyruvate-ferredoxin/flavodoxin oxidoreductase: A4V02_00355.
4) Enzyme N6-(dihydrolipoyl)lysine <=> Enzyme N6-(lipoyl)lysine. Enzyme N6-(dihydrolipoyl)lysine + NAD+ <=> Enzyme N6-(lipoyl)lysine + NADH + H+ (R07618, EC 1.8.1.4). Catalysed by dihydrolipoyl dehydrogenase: A4V02_05870.

Phosphate acetyltransferase-acetate kinase pathway, acetyl-CoA => acetate (module M00579, complete in this genome):
1) Acetyl-CoA <=> Acetyl phosphate. Acetyl-CoA + Orthophosphate <=> CoA + Acetyl phosphate (R00230, EC 2.3.1.8). Catalysed by phosphate acetyltransferase: A4V02_06730.
2) Acetyl phosphate <=> Acetate. ATP + Acetate <=> ADP + Acetyl phosphate (R00315, EC 2.7.2.1). Catalysed by acetate kinase: A4V02_06735.

CAM (Crassulacean acid metabolism), light (module M00169, complete in this genome):
1) (S)-Malate <=> Pyruvate + CO2. (S)-Malate + NADP+ <=> Pyruvate + CO2 + NADPH + H+ (R00216, EC 1.1.1.40). Catalysed by malate dehydrogenase (oxaloacetate-decarboxylating)(NADP+): A4V02_13435.
2) Pyruvate <=> Phosphoenolpyruvate. ATP + Pyruvate + Orthophosphate <=> AMP + Phosphoenolpyruvate + Diphosphate (R00206, EC 2.7.9.1). Catalysed by pyruvate, orthophosphate dikinase: A4V02_06535.

Further reactions:
Oxaloacetate <=> (S)-Malate. (S)-Malate + NAD+ <=> Oxaloacetate + NADH + H+ (R00342, EC 1.1.1.37). Catalysed by malate dehydrogenase: A4V02_05220, A4V02_09630.
Phosphoenolpyruvate => Pyruvate. ATP + Pyruvate <=> ADP + Phosphoenolpyruvate (R00200, EC 2.7.1.40). Catalysed by pyruvate kinase: A4V02_09970.
Acetate <=> Acetyl adenylate. ATP + Acetate <=> Diphosphate + Acetyl adenylate (R00316, EC 6.2.1.1). Catalysed by acetyl-CoA synthetase: A4V02_13605.
Acetyl adenylate <=> Acetyl-CoA. Acetyl adenylate + CoA <=> AMP + Acetyl-CoA (R00236, EC 6.2.1.1). Catalysed by acetyl-CoA synthetase: A4V02_13605.
Pyruvate => Oxaloacetate. ATP + Pyruvate + HCO3- <=> ADP + Orthophosphate + Oxaloacetate (R00344, EC 6.4.1.1). Catalysed by pyruvate carboxylase subunit B: A4V02_02355.
Acetyl-CoA => alpha-Isopropylmalate. alpha-Isopropylmalate + CoA <=> Acetyl-CoA + 3-Methyl-2-oxobutanoic acid + H2O (R01213, EC 2.3.3.13). Catalysed by 2-isopropylmalate synthase: A4V02_04215.
Oxaloacetate <=> Phosphoenolpyruvate. ATP + Oxaloacetate <=> ADP + Phosphoenolpyruvate + CO2 (R00341, EC 4.1.1.49). Catalysed by phosphoenolpyruvate carboxykinase (ATP): A4V02_12965.
Phosphoenolpyruvate => Pyruvate. Nucleoside triphosphate + Pyruvate <=> NDP + Phosphoenolpyruvate (R02320, EC 2.7.1.40). Catalysed by pyruvate kinase: A4V02_09970.
Oxaloacetate => Pyruvate. Oxaloacetate + 2 Sodium cation <=> Pyruvate + CO2 + 2 Sodium cation (R12212, EC 7.2.4.2). Catalysed by carboxybiotin decarboxylase: A4V02_00510.
(S)-Malate <=> Fumarate. (S)-Malate <=> Fumarate + H2O (R01082, EC 4.2.1.2). Catalysed by fumarate hydratase, class I: A4V02_10360.
(R)-S-Lactoylglutathione => (R)-Lactate. (R)-S-Lactoylglutathione + H2O <=> Glutathione + (R)-Lactate (R01736, EC 3.1.2.6). Catalysed by hydroxyacylglutathione hydrolase: A4V02_09335.
(R)-S-Lactoylglutathione <=> Methylglyoxal. (R)-S-Lactoylglutathione <=> Glutathione + Methylglyoxal (R02530, EC 4.4.1.5). Catalysed by lactoylglutathione lyase: A4V02_08965.

Modules complete in this genome:
Phosphate acetyltransferase-acetate kinase pathway, acetyl-CoA => acetate (M00579)
Pyruvate oxidation, pyruvate => acetyl-CoA (M00307)
CAM (Crassulacean acid metabolism), light (M00169)
